Proline biosynthesis in Ferrovum myxofaciens

Genome GCF_013181415.1 (Betaproteobacteria); 3 of 4 orthologous groups present.

- ProB, Glutamate 5-kinase (COG0263; EC 2.7.2.11): HO274_RS09920 (WP_031595405.1, 374 aa)
  L-glutamate + ATP = L-glutamyl 5-phosphate + ADP
- ProA, Gamma-glutamyl phosphate reductase (COG0014; EC 1.2.1.41): HO274_RS05180 (WP_273121936.1, 421 aa)
  L-glutamate 5-semialdehyde + phosphate + NADP(+) = L-glutamyl 5-phosphate + NADPH + H(+)
- ProC, Pyrroline-5-carboxylate reductase (COG0345; EC 1.5.1.2): HO274_RS05210 (WP_273121939.1, 267 aa)
  (1) L-proline + NAD(+) = (S)-1-pyrroline-5-carboxylate + NADH + 2 H(+). (2) L-proline + NADP(+) = (S)-1-pyrroline-5-carboxylate + NADPH + 2 H(+)
Not found in this genome: OCDMu (COG2423)
